# Bacterial chemotaxis - Brucella vulpis
KEGG pathway bvl02030
Organism: Brucella vulpis (Prokaryotes > Bacteria > Alphaproteobacteria > Brucella)
Projected from a reference pathway through KEGG orthologs, so not all of it need apply to this organism.
Class: Cellular Processes > Cell motility

Interactions and regulation (reference wiring, genes placed by orthology)
- Key: -> activation, -| inhibition, => induced expression, =| repressed expression, --- binding, -+- dissociation, ..> indirect effect, -/- lost interaction, ... state change.
- the complex of fliN + fliM + fliG ..> the complex of motA + BF3285c1_1147 [motB]
- D-Ribose -> BF3285c1_0218 [rbsB]/BF3285c2_0525 [rbsB]
- Dipeptide -> BF3285c1_1376 [dppA]

Genes
- BF3285c1_0218: rhizopine-binding protein [K10439]
- BF3285c2_0525: rhizopine-binding protein [K10439]
- BF3285c1_1376: ABC transporter, substrate-binding protein [K12368]
- fliG (BF3285c2_0679): flagellar motor switch protein G [K02410]
- fliM (BF3285c2_0676): flagellar motor switch protein FliM [K02416]
- fliN (BF3285c2_0678): flagellar motor switch protein FliN [K02417]
- motA (BF3285c2_0675): flagellar motor protein MotA [K02556]
- BF3285c1_1147: hypothetical protein [K02557]
